# Carbohydrate metabolism > nucleotide sugar biosynthesis > UDP-N-acetylglucosamine biosynthesis > de novo biosynthesis > UDP-N-acetylglucosamine pyrophosphorylase

Organism: Chara braunii
Source: MapMan bin assignment (PLAZA 5.0)

Genes assigned to this bin (1):
- CBR_g45707

Identifier: 3.13.9.1.4
Parent bin: Carbohydrate metabolism > nucleotide sugar biosynthesis > UDP-N-acetylglucosamine biosynthesis > de novo biosynthesis
